AGORA2 Anaerococcus vaginalis ATCC 51170: Pentose phosphate pathway
Organism: Anaerococcus vaginalis ATCC 51170
14 reactions and 15 genes.

1. Deoxyribokinase, EC 2.7.1.15
   ATP + 2-deoxy-D-ribose => 2-deoxy-D-ribose 5-phosphate(2-) + ADP + proton  (cytosol)
   Genes: g.2788.peg.1559

2. 2-Deoxy-D-ribose-5-phosphate acetaldehyde-lyase, EC 4.1.2.4
   2-deoxy-D-ribose 5-phosphate(2-) <=> Acetaldehyde + Glyceraldehyde 3-phosphate  (cytosol)
   Genes: g.2788.peg.257

3. Transaldolase, EC 2.2.1.2
   Glyceraldehyde 3-phosphate + Sedoheptulose 7-phosphate <=> D-Erythrose 4-phosphate + D-Fructose 6-phosphate  (cytosol)
   Genes: 655811.4.382_41.peg

4. Sedoheptulose 1,7-bisphosphate D-glyceraldehyde-3-phosphate-lyase, EC 4.1.2.13
   Sedoheptulose 1,7-bisphosphate <=> Dihydroxyacetone phosphate + D-Erythrose 4-phosphate  (cytosol)
   Genes: g.2788.peg.335 or g.2788.peg.783 or g.2788.peg.776

5. Transketolase, EC 2.2.1.1
   D-Erythrose 4-phosphate + D-xylulose 5-phosphate(2-) <=> D-Fructose 6-phosphate + Glyceraldehyde 3-phosphate  (cytosol)
   Genes: 655811.4.153_42.peg or 655811.4.381_42.peg

6. Transketolase, EC 2.2.1.1
   alpha-D-Ribose 5-phosphate + D-xylulose 5-phosphate(2-) <=> Glyceraldehyde 3-phosphate + Sedoheptulose 7-phosphate  (cytosol)
   Genes: 655811.4.153_42.peg or 655811.4.381_42.peg

7. ATPSedoheptulose 7-phosphate 1-phosphotransferase, EC 2.7.1.11
   ATP + Sedoheptulose 7-phosphate => ADP + proton + Sedoheptulose 1,7-bisphosphate  (cytosol)
   Genes: g.2788.peg.10

8. Phosphogluconate Dehydrogenase, EC 1.1.1.351, 1.1.1.44
   6-Phospho-D-gluconate + Nicotinamide adenine dinucleotide phosphate => Carbon dioxide + Nicotinamide adenine dinucleotide phosphate - reduced + D-ribulose 5-phosphate(2-)  (cytosol)
   Genes: 655811.4.1001_18.peg

9. Ribulose 5-Phosphate 3-Epimerase, EC 5.1.3.1
   D-ribulose 5-phosphate(2-) <=> D-xylulose 5-phosphate(2-)  (cytosol)
   Genes: g.2788.peg.918

10. Phosphopentomutase, EC 5.4.2.-, 5.4.2.2, 5.4.2.7
   alpha-D-Ribose 1-phosphate <=> alpha-D-Ribose 5-phosphate  (cytosol)
   Genes: g.2788.peg.408

11. Phosphoribosylpyrophosphate Synthetase, EC 2.7.6.1
   ATP + alpha-D-Ribose 5-phosphate <=> AMP + proton + 5-Phospho-alpha-D-ribose 1-diphosphate  (cytosol)
   Genes: g.2788.peg.633

12. Ribokinase, EC 2.7.1.15
   ATP + D-ribose => ADP + proton + alpha-D-Ribose 5-phosphate  (cytosol)
   Genes: g.2788.peg.1559

13. D-Ribulokinase, EC 2.7.1.47
   ATP + D-ribulose => ADP + proton + D-ribulose 5-phosphate(2-)  (cytosol)
   Genes: g.2788.peg.1214

14. Xylulokinase, EC 2.7.1.17
   ATP + D-xylulose => ADP + proton + D-xylulose 5-phosphate(2-)  (cytosol)
   Genes: g.2788.peg.44